Organism: Tarenaya hassleriana
Source: MapMan bin assignment (PLAZA 5.0)

Subunit alpha (3):
THA.LOC104800590, THA.LOC104814358, THA.LOC104815739

Subunit beta (3):
THA.LOC104811719, THA.LOC104822534, THA.LOC104822700

MapMan bin: Photosynthesis > photophosphorylation > chlororespiration > NADH dehydrogenase-like (NDH) complex > assembly and maintenance > Cpn60 chaperonin heterodimer
Identifier: 1.1.8.1.6.2
Parent bin: Photosynthesis > photophosphorylation > chlororespiration > NADH dehydrogenase-like (NDH) complex > assembly and maintenance
Child terms with annotated genes: Photosynthesis > photophosphorylation > chlororespiration > NADH dehydrogenase-like (NDH) complex > assembly and maintenance > Cpn60 chaperonin heterodimer > subunit alpha (3); Photosynthesis > photophosphorylation > chlororespiration > NADH dehydrogenase-like (NDH) complex > assembly and maintenance > Cpn60 chaperonin heterodimer > subunit beta (3)
